Organism: Petunia axillaris
Source: MapMan bin assignment (PLAZA 5.0)

Genes assigned to this bin (1):
- Peaxi162Scf00765g00313

MapMan bin: DNA damage response > nucleotide excision repair (NER) > multi-functional TFIIh complex > CAK kinase module > scaffolding subunit TFB3
Identifier: 14.6.3.1.1
Parent bin: DNA damage response > nucleotide excision repair (NER) > multi-functional TFIIh complex > CAK kinase module
